Amino acids and related molecules in Tersicoccus phoenicis DSM 30849
Subsystem of EMBL GEMs Tersicoccus phoenicis DSM 30849, a genome-scale metabolic model of Tersicoccus phoenicis DSM 30849. It holds 5 reactions and 4 genes.
The model file names no subsystems; reactions are grouped by the subsystem or pathway that their identifiers have in BiGG, VMH, KEGG or MetaCyc, so a group may be only a fragment of its pathway.

- Acetyl-CoA + H2O + 2,3,4,5-Tetrahydrodipicolinate => CoA + N Acetyl L 2 amino 6 oxopimelate in the cytosol. Tetrahydrodipicolinate acetyltransferase (EC 2.3.1.-, 2.3.1.89), encoded by WP_076702488.1.
- L-Glutamate + N Acetyl L 2 amino 6 oxopimelate => 2-Oxoglutarate + N6 Acetyl LL 2 6 diaminopimelate in the cytosol. Acetyl L L diaminopimelate aminotransferase, no gene assigned.
- H2O + N6 Acetyl LL 2 6 diaminopimelate <=> LL-2,6-Diaminoheptanedioate + Acetate in the cytosol. N6 acetyl LL 2 6 diaminoheptanedioate amidohydrolase, encoded by WP_083956282.1.
- Reduced glutathione + H2O <=> Cys-Gly + L-Glutamate in the extracellular space. Gamma glutamyltransferase (EC 3.4.19, 3.4.19.13), encoded by WP_083955867.1.
- H2O + 4-Imidazolone-5-propanoate => N-Formimidoyl-L-glutamate in the cytosol. Imidazolonepropionase (EC 3.5.2, 3.5.2.7), encoded by WP_076701648.1.